# Chromatin organisation > post-translational histone modification > histone lysine methylation > histone methylation reader activities

Organism: Petunia axillaris
Source: MapMan bin assignment (PLAZA 5.0)

Chromatin organisation > post-translational histone modification > histone lysine methylation > histone methylation reader activities > histone H3K9 methylation reader (AGDP1) (2):
Peaxi162Scf00228g00737, Peaxi162Scf00357g00724

Chromatin organisation > post-translational histone modification > histone lysine methylation > histone methylation reader activities > histone H3K36 methylation reader (EML) (3):
Peaxi162Scf00081g00218, Peaxi162Scf00878g00328, Peaxi162Scf00258g00315

Identifier: 12.3.3.9
Parent bin: Chromatin organisation > post-translational histone modification > histone lysine methylation
Child terms with annotated genes: Chromatin organisation > post-translational histone modification > histone lysine methylation > histone methylation reader activities > histone H3K9 methylation reader (AGDP1) (2); Chromatin organisation > post-translational histone modification > histone lysine methylation > histone methylation reader activities > histone H3K36 methylation reader (EML) (3)
